L-histidine degradation into L-glutamate in Ralstonia insidiosa

Class: Amino-acid degradation. Proteins placed by automatic annotation (unreviewed entries).

Sub-pathway: N-formimidoyl-L-glutamate from L-histidine
Step 1 of 3: histidine ammonia-lyase (EC 4.3.1.3). Genes: hutH (A9Y76_13835, A0A191ZZ68)
  L-histidine = trans-urocanate + NH4(+) [RHEA:21232]
Step 2 of 3: urocanate hydratase (EC 4.2.1.49). Genes: hutU (A9Y76_13840, A0A191ZZK5)
  4-imidazolone-5-propanoate = trans-urocanate + H2O [RHEA:13101]
Step 3 of 3: imidazolonepropionase (EC 3.5.2.7). Genes: hutI (A9Y76_13825, A0A191ZZG4)
  4-imidazolone-5-propanoate + H2O = N-formimidoyl-L-glutamate [RHEA:23660]

Sub-pathway: L-glutamate from N-formimidoyl-L-glutamate (hydrolase route)
Step 1 of 1: formimidoylglutamase (EC 3.5.3.8). Genes: hutG (A9Y76_13830, A0A191ZZC8), hutG (A9Y76_13465, A0A192A2J6)
  N-formimidoyl-L-glutamate + H2O = formamide + L-glutamate [RHEA:22492]
